Isopentenyl diphosphate biosynthesis via DXP pathway in Aquipseudomonas guryensis

Class: Isoprenoid biosynthesis. Proteins placed by automatic annotation (unreviewed entries).

Sub-pathway: isopentenyl diphosphate from 1-deoxy-D-xylulose 5-phosphate
Step 1 of 6: 1-deoxy-D-xylulose-5-phosphate reductoisomerase (EC 1.1.1.267). Genes: dxr (H3H45_12100, A0A7W4H3Z4)
  2-C-methyl-D-erythritol 4-phosphate + NADP(+) = 1-deoxy-D-xylulose 5-phosphate + NADPH + H(+) [RHEA:13717]
Step 2 of 6: 2-C-methyl-D-erythritol 4-phosphate cytidylyltransferase (EC 2.7.7.60). Genes: ispD (H3H45_12020, A0A7W4H3T5)
  2-C-methyl-D-erythritol 4-phosphate + CTP + H(+) = 4-CDP-2-C-methyl-D-erythritol + diphosphate [RHEA:13429]
Step 3 of 6: 4-(cytidine 5'-diphospho)-2-C-methyl-D-erythritol kinase (EC 2.7.1.148). Genes: ispE (H3H45_19045, A0A7W4DFJ3)
  4-CDP-2-C-methyl-D-erythritol + ATP = 4-CDP-2-C-methyl-D-erythritol 2-phosphate + ADP + H(+) [RHEA:18437]
Step 4 of 6: 2-C-methyl-D-erythritol 2,4-cyclodiphosphate synthase (EC 4.6.1.12). Genes: ispF (H3H45_12985, A0A7W4DCT5)
  4-CDP-2-C-methyl-D-erythritol 2-phosphate = 2-C-methyl-D-erythritol 2,4-cyclic diphosphate + CMP [RHEA:23864]
Step 5 of 6: (E)-4-hydroxy-3-methylbut-2-enyl-diphosphate synthase (flavodoxin) (EC 1.17.7.3). Genes: ispG (H3H45_00760, A0A7W4H1V9)
  (2E)-4-hydroxy-3-methylbut-2-enyl diphosphate + oxidized [flavodoxin] + H2O + 2 H(+) = 2-C-methyl-D-erythritol 2,4-cyclic diphosphate + reduced [flavodoxin] [RHEA:43604]
Step 6 of 6: 4-hydroxy-3-methylbut-2-enyl diphosphate reductase (EC 1.17.7.4). Genes: ispH (H3H45_01645, A0A7W4D8F2)
  isopentenyl diphosphate + 2 oxidized [2Fe-2S]-[ferredoxin] + H2O = (2E)-4-hydroxy-3-methylbut-2-enyl diphosphate + 2 reduced [2Fe-2S]-[ferredoxin] + 2 H(+) [RHEA:24488]
  dimethylallyl diphosphate + 2 oxidized [2Fe-2S]-[ferredoxin] + H2O = (2E)-4-hydroxy-3-methylbut-2-enyl diphosphate + 2 reduced [2Fe-2S]-[ferredoxin] + 2 H(+) [RHEA:24825]
